Protein biosynthesis > ribosome biogenesis > large ribosomal subunit (LSU) > LSU proteome > component uL23
Spirodela polyrhiza, MapMan bin assignment (MapMan store resource 545)

Identifier: 17.1.2.1.25
Parent bin: Protein biosynthesis > ribosome biogenesis > large ribosomal subunit (LSU) > LSU proteome

Genes assigned to this bin (3):
- spipo22g0035600
- spipo23g0025500
- spipo7g0041700
